Aromatic Compounds Degradation, B Ketoadipate pathway in Citreicella marina DSM 26424
Subsystem of EMBL GEMs Citreicella marina DSM 26424, a genome-scale metabolic model of Citreicella marina DSM 26424. It holds 9 reactions and 14 genes.
The model file names no subsystems; reactions are grouped by the subsystem or pathway that their identifiers have in BiGG, VMH, KEGG or MetaCyc, so a group may be only a fragment of its pathway.

1. 4 hydroxybenzoate NADPHoxygen oxidoreductase  3 hydroxylating (4HBHYOX), EC 1.14.13.33
   4-Hydroxybenzoate + H+ + NADPH + O2 → H2O + NADP+ + 3,4-Dihydroxybenzoate  (cytosol)
   Genes: WP_089844731.1

2. Protocatechuate 3 4 dioxygenase (PCADYOX), EC 1.13.11.3
   O2 + 3,4-Dihydroxybenzoate → 2 H+ + Cis,cis-Butadiene-1,2,4-tricarboxylate  (cytosol)
   Genes: WP_089845028.1 and WP_089845030.1

3. MUCCY kt (MUCCY_kt), EC 5.5.1.2
   H+ + Cis,cis-Butadiene-1,2,4-tricarboxylate → 4-Carboxymuconolactone  (cytosol)
   Genes: WP_089845192.1

4. 4CMLCL kt (4CMLCL_kt), EC 4.1.1.44
   H+ + 4-Carboxymuconolactone → CO2 + 5-Oxo-4,5-dihydrofuran-2-acetate  (cytosol)
   Genes: WP_089846368.1

5. 3-oxoadipate enol-lactone hydrolase (OXOAEL), EC 3.1.1.24
   H2O + 5-Oxo-4,5-dihydrofuran-2-acetate → H+ + 3-Oxoadipate  (cytosol)
   Genes: WP_089846181.1 or WP_089848962.1

6. 3-oxoadipate CoA-transferase (3OADPCOAT), EC 2.8.3.6
   Succinyl-CoA + 3-Oxoadipate → 3-Oxoadipyl-CoA + Succinate  (cytosol)
   Genes: (WP_089845038.1 and VK682_RS14880) or (VK682_RS14880 and WP_089848470.1)

7. Dehydroshikimate dehydratase (DHSKDH), EC 4.2.1.118
   3-Dehydroshikimate → H2O + 3,4-Dihydroxybenzoate  (cytosol)
   Genes: WP_089845026.1

8. VanillinNAD oxidoreductase (VNDH), EC 1.2.1.67
   H2O + NAD+ + Vanillin → 2 H+ + NADH + Vanillate  (cytosol)
   Genes: WP_089844734.1

9. Vanillateoxygen oxidoreductase  demethylating (VNTDM), EC 1.14.13.82
   H+ + NADH + O2 + Vanillate → Formaldehyde + H2O + NAD+ + 3,4-Dihydroxybenzoate  (cytosol)
   Genes: WP_018065874.1 and WP_089844324.1